One subsystem of EMBL GEMs Desulfotomaculum gibsoniae DSM 7213, a genome-scale metabolic model of Desulfotomaculum gibsoniae DSM 7213: 15 reactions and 9 genes.
The model file names no subsystems; reactions are grouped by the subsystem or pathway that their identifiers have in BiGG, VMH, KEGG or MetaCyc, so a group may be only a fragment of its pathway.

1. D-alanine-D-alanine dipeptidase, EC 3.4.13.22
   D-Alanyl-D-alanine + H2O -> 2 D-Alanine  (cytosol)
   Genes: WP_006521189.1

2. D alanine D alanine dipeptidase, EC 3.4.13.22
   D-Alanyl-D-alanine + H2O -> 2 D-Alanine  (periplasm)

3. Murein D,D-endopeptidase (murein4px4px4p) (periplasm)
   H2O + Three disacharide linked murein units (tetrapeptide crosslinked tetrapeptide (A2pm->D-ala) & tetrapeptide corsslinked tetrapeptide (A2pm->D-ala)) (middle of chain) -> Three disacharide linked murein units (tetrapeptide crosslinked tetrapeptide (A2pm->D-ala), one uncrosslinked tetrapaptide) (middle of chain)  (periplasm)

4. Murein lytic transglycosylase (murein4px4p4p) (periplasm)
   Three disacharide linked murein units (tetrapeptide crosslinked tetrapeptide (A2pm->D-ala), one uncrosslinked tetrapaptide) (middle of chain) -> N-Acetyl-D-glucosamine(anhydrous)N-Acetylmuramyl-tetrapeptide + Two disacharide linked murein units, tetrapeptide corsslinked tetrapeptide (A2pm->D-ala) (middle of chain)  (periplasm)
   Genes: WP_041284815.1 or WP_083940021.1

5. N-Acetyl-D-glucosamine(anhydrous)N-Acetylmuramyl-tetrapeptide amidase (periplasm)
   N-Acetyl-D-glucosamine(anhydrous)N-Acetylmuramyl-tetrapeptide + H2O -> L-alanine-D-glutamate-meso-2,6-diaminoheptanedioate-D-alanine + N-Acetyl-D-glucosamine(anhydrous)N-Acetylmuramic acid  (periplasm)
   Genes: WP_006522045.1 or WP_083939816.1

6. Tetrapeptide L,D-carboxypeptidase (periplasm)
   L-alanine-D-glutamate-meso-2,6-diaminoheptanedioate-D-alanine + H2O -> L-alanine-D-glutamate-meso-2,6-diaminoheptanedioate + D-Alanine  (periplasm)

7. Tripeptide (LalaDgluMdap) transport via ABC system (periplasm)
   ATP [cytosol] + H2O [cytosol] + L-alanine-D-glutamate-meso-2,6-diaminoheptanedioate [periplasm] -> L-alanine-D-glutamate-meso-2,6-diaminoheptanedioate [cytosol] + ADP [cytosol] + H+ [cytosol] + Phosphate [cytosol]

8. UDP-N-acetylmuramate:L-alanyl-gamma-D-glutamyl-meso-diaminopimelate ligase
   L-alanine-D-glutamate-meso-2,6-diaminoheptanedioate + ATP + UDP-N-acetylmuramate -> ADP + H+ + Phosphate + UDP-N-acetylmuramoyl-L-alanyl-D-gamma-glutamyl-meso-2,6-diaminopimelate  (cytosol)

9. N-Acetyl-D-glucosamine(anhydrous)N-Acetylmuramyl-tetrapeptide L,D-carboxypeptidase (periplasmic)
   N-Acetyl-D-glucosamine(anhydrous)N-Acetylmuramyl-tetrapeptide + H2O -> D-Alanine + N-Acetyl-D-glucosamine(anhydrous)N-Acetylmuramyl-tripeptide  (periplasm)

10. N-Acetyl-D-glucosamine(anhydrous)N-Acetylmuramyl-tripeptide amidase (periplasm)
   N-Acetyl-D-glucosamine(anhydrous)N-Acetylmuramyl-tripeptide + H2O -> L-alanine-D-glutamate-meso-2,6-diaminoheptanedioate + N-Acetyl-D-glucosamine(anhydrous)N-Acetylmuramic acid  (periplasm)
   Genes: WP_006522045.1 or WP_083939816.1

11. Murein D,D-endopeptidase (murein4px4p) (periplasm)
   H2O + Two disacharide linked murein units, tetrapeptide corsslinked tetrapeptide (A2pm->D-ala) (middle of chain) -> Two linked disacharide tetrapeptide murein units (uncrosslinked, middle of chain)  (periplasm)

12. Murein lytic transglycosylase (murein4p4p) (periplasm)
   Two linked disacharide tetrapeptide murein units (uncrosslinked, middle of chain) -> 2 N-Acetyl-D-glucosamine(anhydrous)N-Acetylmuramyl-tetrapeptide  (periplasm)
   Genes: WP_041284815.1 or WP_083940021.1

13. Murein L,D-endopeptidase (murein5px3p) (periplasm)
   H2O + Two disacharide linked murein units, pentapeptide corsslinked tripeptide (A2pm->A2pm) (middle of chain) -> Two linked disacharide pentapeptide and tripeptide murein units (uncrosslinked, middle of chain)  (periplasm)
   Genes: WP_006521372.1 or WP_006522294.1 or WP_006522302.1 or WP_006522485.1

14. Murein lytic transglycosylase (murein4p3p) (periplasm)
   Two linked disacharide tetrapeptide and tripeptide murein units (uncrosslinked, middle of chain) -> N-Acetyl-D-glucosamine(anhydrous)N-Acetylmuramyl-tripeptide + N-Acetyl-D-glucosamine(anhydrous)N-Acetylmuramyl-tetrapeptide  (periplasm)
   Genes: WP_041284815.1 or WP_083940021.1

15. Murein lytic transglycosylase (murein3p3p) (periplasm)
   Two linked disacharide tripeptide murein units (uncrosslinked, middle of chain) -> 2 N-Acetyl-D-glucosamine(anhydrous)N-Acetylmuramyl-tripeptide  (periplasm)
   Genes: WP_041284815.1 or WP_083940021.1

Genes: WP_006522045.1, WP_083939816.1, WP_006521189.1, WP_006521372.1, WP_006522294.1, WP_006522302.1, WP_006522485.1, WP_041284815.1, WP_083940021.1

Subsystem: Murein Recycling